EMBL GEMs Salinivibrio proteolyticus DSM 19052: Transport, Outer Membrane Porin
Organism: Salinivibrio proteolyticus DSM 19052
181 reactions and 6 genes.
The model file names no subsystems; reactions are grouped by the subsystem or pathway that their identifiers have in BiGG, VMH, KEGG or MetaCyc, so a group may be only a fragment of its pathway.

reaction | equation | compartment | EC | gene rule | PMID
23CAMPtex: 23cAMP transport via diffusion (extracellular to periplasm) | 2',3'-Cyclic AMP [extracellular space] ⇌ 2',3'-Cyclic AMP [periplasm] | several | - | WP_077675355.1 | -
23CCMPtex: 23cCMP transport via diffusion (extracellular to periplasm) | 2',3'-Cyclic CMP [extracellular space] ⇌ 2',3'-Cyclic CMP [periplasm] | several | - | WP_077675355.1 | -
23CGMPtex: 23cGMP transport via diffusion (extracellular to periplasm) | 2',3'-Cyclic GMP [extracellular space] ⇌ 2',3'-Cyclic GMP [periplasm] | several | - | WP_077675355.1 | -
23CUMPtex: 23cUMP transport via diffusion (extracellular to periplasm) | 2',3'-Cyclic UMP [extracellular space] ⇌ 2',3'-Cyclic UMP [periplasm] | several | - | WP_077675355.1 | -
34dhpactex: Dihydroxyphenylacetaldehyde transport via diffusion (extracellular to periplasm) | 3,4-Dihydroxyphenylacetaldehyde [extracellular space] ⇌ 3,4-Dihydroxyphenylacetaldehyde [periplasm] | several | - | WP_077675355.1 | -
3AMPtex: 3AMP transport via diffusion (extracellular to periplasm) | 3'-AMP [extracellular space] ⇌ 3'-AMP [periplasm] | several | - | WP_077675355.1 | -
3CMPtex: 3CMP transport via diffusion (extracellular to periplasm) | 3'-cmp [extracellular space] ⇌ 3'-cmp [periplasm] | several | - | WP_077675355.1 | -
3GMPtex: 3GMP transport via diffusion (extracellular to periplasm) | 3'-GMP [extracellular space] ⇌ 3'-GMP [periplasm] | several | - | WP_077675355.1 | -
3PEPTtex: LalaDgluMdap (tripeptide) transport via diffusion (extracellular to periplasm) | L-alanine-D-glutamate-meso-2,6-diaminoheptanedioate [extracellular space] ⇌ L-alanine-D-glutamate-meso-2,6-diaminoheptanedioate [periplasm] | several | - | WP_077675355.1 | -
3UMPtex: 3UMP transport via diffusion (extracellular to periplasm) | 3'-UMP [extracellular space] ⇌ 3'-UMP [periplasm] | several | - | WP_077675355.1 | -
4PEPTtex: LalaDgluMdapDala (pentapeptide) transport via diffusion (extracellular to periplasm) | L-alanine-D-glutamate-meso-2,6-diaminoheptanedioate-D-alanine [extracellular space] ⇌ L-alanine-D-glutamate-meso-2,6-diaminoheptanedioate-D-alanine [periplasm] | several | - | WP_077675355.1 | -
ABUTtex: 4-aminobutyrate transport via diffusion (extracellular to periplasm) | 4-Aminobutanoate [extracellular space] ⇌ 4-Aminobutanoate [periplasm] | several | - | WP_077675355.1 | -
ACALDtex: Acetaldehyde transport via diffusion (extracellular to periplasm) | Acetaldehyde [extracellular space] ⇌ Acetaldehyde [periplasm] | several | - | WP_077675355.1 | -
ACGAL1Ptex: N-acetyl-D-galactosamine 1-phosphate transport via diffusion (extracellular to periplasm) | N-Acetyl-D-galactosamine 1-phosphate [extracellular space] ⇌ N-Acetyl-D-galactosamine 1-phosphate [periplasm] | several | - | WP_077675355.1 | -
ACGAM1Ptex: N-acetyl-D-glucosamine 1-phosphate transport via diffusion (extracellular to periplasm) | N-Acetyl-D-glucosamine 1-phosphate [extracellular space] ⇌ N-Acetyl-D-glucosamine 1-phosphate [periplasm] | several | - | WP_077675355.1 | -
ACGAtex: N-Acetyl-D-glucosamine transport via diffusion (extracellular to periplasm) | N-Acetyl-D-glucosamine [extracellular space] ⇌ N-Acetyl-D-glucosamine [periplasm] | several | - | WP_077675355.1 | -
ACMUMtex: N-acetylmuramate transport via diffusion (extracellular to periplasm) | N-Acetylmuramate [extracellular space] → N-Acetylmuramate [periplasm] | several | - | WP_077675355.1 | -
ACSERtex: O-Acetyl-L-serine transport via diffusion (extracellular to periplasm) | O-Acetyl-L-serine [extracellular space] ⇌ O-Acetyl-L-serine [periplasm] | several | - | WP_077675355.1 | -
ACtex: Acetate transport via diffusion (extracellular to periplasm) | Acetate [extracellular space] ⇌ Acetate [periplasm] | several | - | WP_077662479.1 or WP_077674492.1 or WP_077675355.1 | -
ADEtex: Adenine transport via diffusion (extracellular to periplasm) | Adenine [extracellular space] ⇌ Adenine [periplasm] | several | - | WP_077675355.1 | -
AGMtex: Agmatine transport via diffusion (extracellular to periplasm) | Agmatine [extracellular space] ⇌ Agmatine [periplasm] | several | - | WP_077675355.1 | -
ALAALAtex: D-alanyl-D-alanine (DalaDala) transport via diffusion (extracellular to periplasm) | D-Alanyl-D-alanine [extracellular space] ⇌ D-Alanyl-D-alanine [periplasm] | several | - | WP_077675355.1 | -
ALAtex: L-alanine transport via diffusion (extracellular to periplasm) | L-Alanine [extracellular space] ⇌ L-Alanine [periplasm] | several | - | WP_077675355.1 | -
ALLTNtex: Allantoin transport via diffusion (extracellular to periplasm) | Allantoin [extracellular space] ⇌ Allantoin [periplasm] | several | - | WP_077675355.1 | -
AMPtex: AMP transport via diffusion (extracellular to periplasm) | AMP [extracellular space] ⇌ AMP [periplasm] | several | - | WP_077675355.1 | -
ANHGMtex: GlcNAc-anhMurNAc transport via diffusion (extracellular to periplasm) | N-Acetyl-D-glucosamine(anhydrous)N-Acetylmuramic acid [extracellular space] ⇌ N-Acetyl-D-glucosamine(anhydrous)N-Acetylmuramic acid [periplasm] | several | - | WP_077675355.1 | -
ARBtex: L-arabinose transport via diffusion (extracellular to periplasm) | L-Arabinose [extracellular space] ⇌ L-Arabinose [periplasm] | several | - | WP_077675355.1 | -
ARBTtex: Arbutin transport via diffusion (extracellular to periplasm) | Arbutin [extracellular space] → Arbutin [periplasm] | several | - | WP_077675355.1 | -
ARGtex: L-arginine transport via diffusion (extracellular to periplasm) | L-Arginine [extracellular space] ⇌ L-Arginine [periplasm] | several | - | WP_077675355.1 | -
ASNtex: L-asparagine transport via diffusion (extracellular to periplasm) | L-Asparagine [extracellular space] ⇌ L-Asparagine [periplasm] | several | - | WP_077675355.1 | -
ASO3tex: Arsenite transport via diffusion (extracellular to periplasm) | Arsenite [extracellular space] ⇌ Arsenite [periplasm] | several | - | WP_077675355.1 | -
ASPtex: L-aspartate transport via diffusion (extracellular to periplasm) | L-Aspartate [extracellular space] ⇌ L-Aspartate [periplasm] | several | - | WP_077675355.1 | -
BUTtex: Butyrate transport via diffusion (extracellular to periplasm) | Butyrate (n-C4:0) [extracellular space] ⇌ Butyrate (n-C4:0) [periplasm] | several | - | WP_077662479.1 or WP_077674492.1 or WP_077675355.1 | -
CA2tex: Calcium (Ca+2) transport via diffusion (extracellular to periplasm) | Calcium [extracellular space] ⇌ Calcium [periplasm] | several | 3.6.3.8 | WP_077662479.1 or WP_077674492.1 or WP_077675355.1 | -
CD2tex: Cadmium (Cd+2) transport via diffusion (extracellular to periplasm) | Cadmium [extracellular space] ⇌ Cadmium [periplasm] | several | - | WP_077662479.1 or WP_077674492.1 or WP_077675355.1 | -
CGLYtex: L-Cysteinylglycine transport via diffusion (extracellular to periplasm) | Cys-Gly [extracellular space] ⇌ Cys-Gly [periplasm] | several | - | WP_077675355.1 | -
CHLtex: Choline transport via diffusion (extracellular to periplasm) | Choline [extracellular space] ⇌ Choline [periplasm] | several | - | WP_077675355.1 | -
CHTBStex: Chitobiose transport via diffusion (extracellular to periplasm) | N,N'-diacetylchitobiose [extracellular space] ⇌ N,N'-diacetylchitobiose [periplasm] | several | - | WP_077675355.1 | -
CLtex: Chloride (Cl-1) transport via diffusion (extracellular to periplasm) | Chloride [extracellular space] ⇌ Chloride [periplasm] | several | - | WP_077662479.1 or WP_077674492.1 or WP_077675355.1 | -
CMPtex: CMP transport via diffusion (extracellular to periplasm) | CMP [extracellular space] ⇌ CMP [periplasm] | several | - | WP_077675355.1 | -
CMtex: Chloramphenicol transport via diffusion (extracellular to periplasm) | Chloramphenicol [extracellular space] ⇌ Chloramphenicol [periplasm] | several | - | WP_077675355.1 | -
CO2tex: CO2 transport via diffusion (extracellular to periplasm) | CO2 [extracellular space] ⇌ CO2 [periplasm] | several | - | WP_077662479.1 or WP_077674492.1 or WP_077675355.1 | -
COBALT2tex: Cobalt (Co+2) transport via diffusion (extracellular to periplasm) | Co2+ [extracellular space] ⇌ Co2+ [periplasm] | several | - | WP_077662479.1 or WP_077674492.1 or WP_077675355.1 | -
CU2tex: Copper (Cu+2) transport via diffusion (extracellular to periplasm) | Cu2+ [extracellular space] ⇌ Cu2+ [periplasm] | several | - | WP_077662479.1 or WP_077674492.1 or WP_077675355.1 | -
CUtex: Copper (Cu+1) transport via diffusion (extracellular to periplasm) | Cu+ [extracellular space] ⇌ Cu+ [periplasm] | several | - | WP_077662479.1 or WP_077674492.1 or WP_077675355.1 | -
CYStex: L-cysteine transport via diffusion (extracellular to periplasm) | L-Cysteine [extracellular space] ⇌ L-Cysteine [periplasm] | several | - | WP_077675355.1 | -
CYTDtex: Cytidine transport via diffusion (extracellular to periplasm) | Cytidine [extracellular space] ⇌ Cytidine [periplasm] | several | - | WP_077675355.1 | -
DALAtex: D-Alanine transport via diffusion (extracellular to periplasm) | D-Alanine [extracellular space] ⇌ D-Alanine [periplasm] | several | - | WP_077675355.1 | -
DAMPtex: DAMP transport via diffusion (extracellular to periplasm) | DAMP [extracellular space] ⇌ DAMP [periplasm] | several | - | WP_077675355.1 | -
DARBtex: D-arabinose transport via diffusion (extracellular to periplasm) | D Arabinose [extracellular space] ⇌ D Arabinose [periplasm] | several | - | WP_077675264.1 or WP_077675355.1 | -
DCAtex: Decanoate transport via diffusion (extracellular to periplasm) | Decanoate (n-C10:0) [extracellular space] ⇌ Decanoate (n-C10:0) [periplasm] | several | - | WP_077675355.1 | -
DCMPtex: DCMP transport via diffusion (extracellular to periplasm) | DCMP [extracellular space] ⇌ DCMP [periplasm] | several | - | WP_077675355.1 | -
DGMPtex: DGMP transport via diffusion (extracellular to periplasm) | DGMP [extracellular space] ⇌ DGMP [periplasm] | several | - | WP_077675355.1 | -
DGSNtex: Deoxyguanosine transport via diffusion (extracellular to periplasm) | Deoxyguanosine [extracellular space] ⇌ Deoxyguanosine [periplasm] | several | - | WP_077675355.1 | -
DIMPtex: DIMP transport via diffusion (extracellular to periplasm) | DIMP [extracellular space] ⇌ DIMP [periplasm] | several | - | WP_077675355.1 | -
DINStex: Deoxyinosine transport via diffusion (extracellular to periplasm) | Deoxyinosine [extracellular space] ⇌ Deoxyinosine [periplasm] | several | - | WP_077675355.1 | -
DMSOtex: Dimethyl sulfoxide transport via diffusion (extracellular to periplasm) | Dimethyl sulfoxide [extracellular space] ⇌ Dimethyl sulfoxide [periplasm] | several | - | WP_077675355.1 | -
DMStex: Dimethyl sulfide transport via diffusion (extracellular to periplasm) | Dimethyl sulfide [extracellular space] ⇌ Dimethyl sulfide [periplasm] | several | - | WP_077675355.1 | -
DOPAtex: Dopamine transport via diffusion (extracellular to periplasm) | Dopamine [extracellular space] ⇌ Dopamine [periplasm] | several | - | WP_077675355.1 | -
DOXRBCNtex: Doxorubicin transport via diffusion (extracellular to periplasm) | Doxorubicin [extracellular space] ⇌ Doxorubicin [periplasm] | several | - | WP_077675355.1 | -
DSERtex: D-serine transport via diffusion (extracellular to periplasm) | D-Serine [extracellular space] ⇌ D-Serine [periplasm] | several | - | WP_077675355.1 | -
DTMPtex: DTMP transport via diffusion (extracellular to periplasm) | DTMP [extracellular space] ⇌ DTMP [periplasm] | several | - | WP_077675355.1 | -
DUMPtex: DUMP transport via diffusion (extracellular to periplasm) | DUMP [extracellular space] ⇌ DUMP [periplasm] | several | - | WP_077675355.1 | -
ETOHtex: Ethanol transport via diffusion (extracellular to periplasm) | Ethanol [extracellular space] ⇌ Ethanol [periplasm] | several | - | WP_077662479.1 or WP_077674492.1 or WP_077675355.1 | -
FALDtex: Formaldehyde transport via diffusion (extracellular to periplasm) | Formaldehyde [extracellular space] ⇌ Formaldehyde [periplasm] | several | - | WP_077675355.1 | -
FE2tex: Iron (II) transport via diffusion (extracellular to periplasm) | Fe2+ [extracellular space] ⇌ Fe2+ [periplasm] | several | - | WP_077662479.1 or WP_077674492.1 or WP_077675355.1 | -
FE3tex: Iron (III) transport via diffusion (extracellular to periplasm) | Fe3+ [extracellular space] ⇌ Fe3+ [periplasm] | several | - | WP_077662479.1 or WP_077674492.1 or WP_077675355.1 | -
FORtex: Formate transport via diffusion (extracellular to periplasm) | Formate [extracellular space] ⇌ Formate [periplasm] | several | - | WP_077662479.1 or WP_077674492.1 or WP_077675355.1 | -
FRUtex: D-fructose transport via diffusion (extracellular to periplasm) | D-Fructose [extracellular space] ⇌ D-Fructose [periplasm] | several | - | WP_077675355.1 | -
FUMtex: Fumarate transport via diffusion (extracellular to periplasm) | Fumarate [extracellular space] ⇌ Fumarate [periplasm] | several | - | WP_077675355.1 | -
FUSAtex: Fusidic acid transport via diffusion (extracellular to periplasm) | Fusidic acid [extracellular space] ⇌ Fusidic acid [periplasm] | several | - | WP_077675355.1 | -
G1Ptex: D-glucose 1-phosphate transport via diffusion | D-Glucose 1-phosphate [extracellular space] ⇌ D-Glucose 1-phosphate [periplasm] | several | - | WP_077675355.1 | -
G3PCtex: Glycero-3-phosphocholine transport via diffusion (extracellular to periplasm) | Sn-Glycero-3-phosphocholine [extracellular space] ⇌ Sn-Glycero-3-phosphocholine [periplasm] | several | - | WP_077675355.1 | -
G3PEtex: Glycero-3-phosphoethanolamine transport via diffusion (extracellular to periplasm) | Sn-Glycero-3-phosphoethanolamine [extracellular space] ⇌ Sn-Glycero-3-phosphoethanolamine [periplasm] | several | - | WP_077675355.1 | -
G3PGtex: Glycerophoglycerol transport via diffusion (extracellular to periplasm) | Glycerophosphoglycerol [extracellular space] ⇌ Glycerophosphoglycerol [periplasm] | several | - | WP_077675355.1 | -
G3PItex: Glycero-3-phospho-1-inositol transport via diffusion (extracellular to periplasm) | Sn-Glycero-3-phospho-1-inositol [extracellular space] ⇌ Sn-Glycero-3-phospho-1-inositol [periplasm] | several | - | WP_077675355.1 | -
G3PStex: Glycerophosphserine transport via diffusion (extracellular to periplasm) | Glycerophosphoserine [extracellular space] ⇌ Glycerophosphoserine [periplasm] | several | - | WP_077675355.1 | -
GAL1Ptex: D-galactose 1-phosphate transport via diffusion (extracellular to periplasm) | Alpha-D-Galactose 1-phosphate [extracellular space] ⇌ Alpha-D-Galactose 1-phosphate [periplasm] | several | - | WP_077675355.1 | -
GALTtex: Galactitol transport via diffusion (extracellular to periplasm) | Galactitol [extracellular space] ⇌ Galactitol [periplasm] | several | - | WP_077675355.1 | -
GLCNtex: D-gluconate transport via diffusion (extracellular to periplasm) | D-Gluconate [extracellular space] ⇌ D-Gluconate [periplasm] | several | - | WP_077675355.1 | -
GLCtex: Glucose transport via diffusion (extracellular to periplasm) | D-Glucose [extracellular space] ⇌ D-Glucose [periplasm] | several | - | WP_077675355.1 | -
GLCUR1Ptex: D-glucuronate 1-phosphate transport via diffusion (extracellular to periplasm) | D-Glucuronate 1-phosphate [extracellular space] ⇌ D-Glucuronate 1-phosphate [periplasm] | several | - | WP_077675355.1 | -
GLCURtex: D-glucuronat transport via diffusion (extracellular to periplasm) | D-Glucuronate [extracellular space] ⇌ D-Glucuronate [periplasm] | several | - | WP_077662479.1 or WP_077674492.1 or WP_077675355.1 | -
GLNtex: L-glutamine transport via diffusion (extracellular to periplasm) | L-Glutamine [extracellular space] ⇌ L-Glutamine [periplasm] | several | - | WP_077675355.1 | -
GLUtex: L-glutamate transport via diffusion (extracellular to periplasm) | L-Glutamate [extracellular space] ⇌ L-Glutamate [periplasm] | several | - | WP_077675355.1 | -
GLYALDtex: Glyceraldehyde transport via diffusion (extracellular to periplasm) | D-Glyceraldehyde [extracellular space] ⇌ D-Glyceraldehyde [periplasm] | several | - | WP_077675355.1 | -
GLYBtex: Glycine betaine transport via diffusion (extracellular to periplasm) | Glycine betaine [extracellular space] ⇌ Glycine betaine [periplasm] | several | - | WP_077675355.1 | -
GLYC2Ptex: Glycerol-2-phosphate transport via diffusion (extracellular to periplasm) | Glycerol 2-phosphate [extracellular space] ⇌ Glycerol 2-phosphate [periplasm] | several | - | WP_077675355.1 | -
GLYC3Ptex: Glycerol-3-phosphate transport via diffusion (extracellular to periplasm) | Glycerol 3-phosphate [extracellular space] ⇌ Glycerol 3-phosphate [periplasm] | several | - | WP_077675355.1 | -
GLYCLTtex: Glycolate transport via diffusion (extracellular to periplasm) | Glycolate [extracellular space] ⇌ Glycolate [periplasm] | several | - | WP_077675355.1 | -
GLYCtex: Glycerol transport via diffusion (extracellular to periplasm) | Glycerol [extracellular space] ⇌ Glycerol [periplasm] | several | - | WP_077662479.1 or WP_077674492.1 or WP_077675355.1 | -
GLYtex: Glycine transport via diffusion (extracellular to periplasm) | Glycine [extracellular space] ⇌ Glycine [periplasm] | several | - | WP_077675355.1 | -
GMPtex: GMP transport via diffusion (extracellular to periplasm) | GMP [extracellular space] ⇌ GMP [periplasm] | several | - | WP_077675355.1 | -
GSNtex: Guanosine transport via diffusion (extracellular to periplasm) | Guanosine [extracellular space] ⇌ Guanosine [periplasm] | several | - | WP_077675355.1 | -
GTHRDtex: Glutathione transport via diffusion (extracellular to periplasm) | Reduced glutathione [extracellular space] ⇌ Reduced glutathione [periplasm] | several | - | WP_077675355.1 | -
H2O2tex: Hydrogen peroxide transport via diffusion (external) | Hydrogen peroxide [extracellular space] ⇌ Hydrogen peroxide [periplasm] | several | - | WP_077675355.1 | -
H2Otex: H2O transport via diffusion (extracellular to periplasm) | H2O [extracellular space] ⇌ H2O [periplasm] | several | - | WP_077662479.1 or WP_077674492.1 or WP_077674793.1 or WP_077675355.1 (can also be spontaneous) | -
H2Stex: H2s transport via diffusion (extracellular to periplasm) | Hydrogen sulfide [extracellular space] ⇌ Hydrogen sulfide [periplasm] | several | - | WP_077675355.1 | -
H2tex: Hydrogen transport via diffusion (extracellular to periplasm) | H2 [extracellular space] ⇌ H2 [periplasm] | several | - | WP_077662479.1 or WP_077674492.1 or WP_077675355.1 | -
HG2tex: Mercury (Hg+2) transport via diffusion (extracellular to periplasm) | Hg2+ [extracellular space] ⇌ Hg2+ [periplasm] | several | - | WP_077675355.1 | -
HIStex: L-histidine transport via diffusion (extracellular to periplasm) | L-Histidine [extracellular space] ⇌ L-Histidine [periplasm] | several | - | WP_077675355.1 | -
HOMtex: L-homoserine transport via diffusion (extracellular to periplasm) | L-Homoserine [extracellular space] ⇌ L-Homoserine [periplasm] | several | - | WP_077675355.1 | -
Htex: Proton transport via diffusion (extracellular to periplasm) | H+ [extracellular space] ⇌ H+ [periplasm] | several | - | WP_077662479.1 or WP_077674492.1 or WP_077675355.1 | -
HXAtex: Hexanoate transport via diffusion (extracellular to periplasm) | Hexanoate (n-C6:0) [extracellular space] ⇌ Hexanoate (n-C6:0) [periplasm] | several | - | WP_077675355.1 | -
HYXNtex: Hypoxanthine transport via diffusion (extracellular to periplasm) | Hypoxanthine [extracellular space] ⇌ Hypoxanthine [periplasm] | several | - | WP_077662479.1 or WP_077674492.1 or WP_077675355.1 | -
ILEtex: L-isoleucine transport via diffusion (extracellular to periplasm) | L-Isoleucine [extracellular space] ⇌ L-Isoleucine [periplasm] | several | - | WP_077662479.1 or WP_077674492.1 or WP_077675355.1 | -
IMPtex: IMP transport via diffusion (extracellular to periplasm) | IMP [extracellular space] ⇌ IMP [periplasm] | several | - | WP_077675355.1 | -
INDOLEtex: Indole transport via diffusion (extracellular to periplasm) | Indole [extracellular space] ⇌ Indole [periplasm] | several | - | WP_077675355.1 | -
INSTtex: Inositol transport via diffusion (extracellular to periplasm) | Myo-Inositol [extracellular space] ⇌ Myo-Inositol [periplasm] | several | - | WP_077675355.1 | -
Ktex: Potassium transport via diffusion (extracellular to periplasm) | Potassium [extracellular space] ⇌ Potassium [periplasm] | several | - | WP_077662479.1 or WP_077674492.1 or WP_077675355.1 | -
LALALGLUtex: L-alanyl-L-glutamate transport via diffusion (extracellular to periplasm) | L-alanine-L-glutamate [extracellular space] ⇌ L-alanine-L-glutamate [periplasm] | several | - | WP_077675355.1 | -
LCTStex: Lactose transport via diffusion (extracellular to periplasm) | Lactose [extracellular space] ⇌ Lactose [periplasm] | several | - | WP_077675355.1 | -
LEUtex: L-leucine transport via diffusion (extracellular to periplasm) | L-Leucine [extracellular space] ⇌ L-Leucine [periplasm] | several | - | WP_077662479.1 or WP_077674492.1 or WP_077675355.1 | -
LIPOtex: Lipoate transport via diffusion (extracellular to periplasm) | Lipoate [extracellular space] ⇌ Lipoate [periplasm] | several | - | WP_077675355.1 | -
L_LACtex: L-lactate transport via diffusion (extracellular to periplasm) | L-Lactate [extracellular space] ⇌ L-Lactate [periplasm] | several | - | WP_077675355.1 | -
LYStex: L-lysine transport via diffusion (extracellular to periplasm) | L-Lysine [extracellular space] ⇌ L-Lysine [periplasm] | several | - | WP_077662479.1 or WP_077674492.1 or WP_077675355.1 | -
MALtex: Malate transport via diffusion (extracellular to periplasm) | L-Malate [extracellular space] ⇌ L-Malate [periplasm] | several | - | WP_077675355.1 | -
MELIBtex: Melibiose transport via diffusion (extracellular to periplasm) | Melibiose [extracellular space] ⇌ Melibiose [periplasm] | several | - | WP_077675355.1 | -
MEOHtex: Methanol transport via diffusion (extracellular to periplasm) | Methanol [extracellular space] ⇌ Methanol [periplasm] | several | - | WP_077662479.1 or WP_077674492.1 or WP_077675355.1 | -
METtex: L-methionine transport via diffusion (extracellular to periplasm) | L-Methionine [extracellular space] ⇌ L-Methionine [periplasm] | several | - | WP_077675355.1 | -
MG2tex: Magnesium (Mg+2) transport via diffusion (extracellular to periplasm) | Magnesium [extracellular space] ⇌ Magnesium [periplasm] | several | - | WP_077662479.1 or WP_077674492.1 or WP_077675355.1 | -
MINCYCtex: Minocycline transport via diffusion (extracellular to periplasm) | Minocycline [extracellular space] ⇌ Minocycline [periplasm] | several | - | WP_077675355.1 | -
MNLtex: Mannitol transport via diffusion (extracellular to periplasm) | D-Mannitol [extracellular space] ⇌ D-Mannitol [periplasm] | several | - | WP_077675355.1 | -
MNtex: Manganese (Mn+2) transport via diffusion (extracellular to periplasm) | Mn2+ [extracellular space] ⇌ Mn2+ [periplasm] | several | - | WP_077662479.1 or WP_077674492.1 or WP_077675355.1 | -
MSO3tex: Methanesulfonate transport via diffusion (extracellular to periplasm) | Methanesulfonate [extracellular space] ⇌ Methanesulfonate [periplasm] | several | - | WP_077662479.1 or WP_077674492.1 or WP_077675355.1 | -
N2Otex: Nitrious oxide transport via diffusion (extracellular to periplasm) | Nitrous oxide [extracellular space] ⇌ Nitrous oxide [periplasm] | several | - | WP_077675355.1 | -
NACtex: Nicotinic acid transport via diffusion (extracellular to periplasm) | Nicotinate [extracellular space] ⇌ Nicotinate [periplasm] | several | - | WP_077675355.1 | -
NAtex: Sodium transport via diffusion (extracellular to periplasm) | Sodium [extracellular space] ⇌ Sodium [periplasm] | several | - | WP_077662479.1 or WP_077674492.1 or WP_077675355.1 | -
NH4tex: Ammonia transport via diffusion (extracellular to periplasm) | Ammonium [extracellular space] ⇌ Ammonium [periplasm] | several | - | WP_077662479.1 or WP_077674492.1 or WP_077675355.1 (can also be spontaneous) | -
NI2tex: Nickel transport via diffusion (extracellular to periplasm) | Nickel [extracellular space] ⇌ Nickel [periplasm] | several | - | WP_077662479.1 or WP_077674492.1 or WP_077675355.1 | -
NMNtex: NMN transport via diffusion (extracellular to periplasm) | NMN [extracellular space] ⇌ NMN [periplasm] | several | - | WP_077675355.1 | -
NO2tex: Nitrite transport via diffusion (extracellular to periplasm) | Nitrite [extracellular space] ⇌ Nitrite [periplasm] | several | - | WP_077662479.1 or WP_077674492.1 or WP_077675355.1 | -
NO3tex: Nitrate transport via diffusion (extracellular to periplasm) | Nitrate [extracellular space] ⇌ Nitrate [periplasm] | several | - | WP_077662479.1 or WP_077674492.1 or WP_077675355.1 | -
NOtex: Nitric oxide transport via diffusion (extracellular to periplasm) | Nitric oxide [extracellular space] ⇌ Nitric oxide [periplasm] | several | - | WP_077675355.1 | -
O2tex: Oxygen transport via diffusion (extracellular to periplasm) | O2 [extracellular space] ⇌ O2 [periplasm] | several | - | WP_077675355.1 | -
OCTAtex: Octanoate transport via diffusion (extracellular to periplasm) | Octanoate (n-C8:0) [extracellular space] ⇌ Octanoate (n-C8:0) [periplasm] | several | - | WP_077675355.1 | -
ORNtex: Ornithine transport via diffusion (extracellular to periplasm) | Ornithine [extracellular space] ⇌ Ornithine [periplasm] | several | - | WP_077675355.1 | -
PACALDtex: Phenethylacetaldehyde transport via diffusion (extracellular to periplasm) | Phenylacetaldehyde [extracellular space] ⇌ Phenylacetaldehyde [periplasm] | several | - | WP_077675355.1 | -
PHEtex: L-phenylalanine transport via diffusion (extracellular to periplasm) | L-Phenylalanine [extracellular space] ⇌ L-Phenylalanine [periplasm] | several | - | WP_077675355.1 | -
PItex: Phosphate transport via diffusion (extracellular to periplasm) | Phosphate [extracellular space] ⇌ Phosphate [periplasm] | several | - | WP_077662479.1 or WP_077674492.1 or WP_077675355.1 | -
PPAtex: Propionate transport via diffusion | Propionate (n-C3:0) [extracellular space] ⇌ Propionate (n-C3:0) [periplasm] | several | - | WP_077662479.1 or WP_077674492.1 or WP_077675355.1 | -
PPPNtex: 3-phenylpropionate transport via diffusion (extracellular to periplasm) | Phenylpropanoate [extracellular space] ⇌ Phenylpropanoate [periplasm] | several | - | WP_077675355.1 | -
PROGLYtex: L-Prolinylglycine transport via diffusion (extracellular to periplasm) | L-Prolinylglycine [extracellular space] ⇌ L-Prolinylglycine [periplasm] | several | - | WP_077675355.1 | -
PROtex: L-proline transport via diffusion (extracellular to periplasm) | L-Proline [extracellular space] ⇌ L-Proline [periplasm] | several | - | WP_077675355.1 | -
PTRCtex: Putrescine transport via diffusion (extracellular to periplasm) | Putrescine [extracellular space] ⇌ Putrescine [periplasm] | several | - | WP_077675355.1 | -
PYDXNtex: Pyridoxine transport via diffusion (extracellular) | Pyridoxine [extracellular space] ⇌ Pyridoxine [periplasm] | several | - | WP_077675355.1 | -
PYRtex: Pyruvate transport via diffusion (extracellular to periplasm) | Pyruvate [extracellular space] ⇌ Pyruvate [periplasm] | several | - | WP_077662479.1 or WP_077674492.1 or WP_077675355.1 | -
QUIN2tex: Quinate transport via diffusion (extracellular to periplasm) | Quinate [extracellular space] ⇌ Quinate [periplasm] | several | - | WP_077675355.1 | -
RIBtex: Ribose transport via diffusion (extracellular to periplasm) | D-Ribose [extracellular space] ⇌ D-Ribose [periplasm] | several | - | WP_077675355.1 | -
SBTtex: D-sorbitol transport via diffusion (extracellular to periplasm) | D-Sorbitol [extracellular space] ⇌ D-Sorbitol [periplasm] | several | - | WP_077675355.1 | -
SERtex: L-serine transport via diffusion (extracellular to periplasm) | L-Serine [extracellular space] ⇌ L-Serine [periplasm] | several | - | WP_077675355.1 | -
SO3tex: Sulfite transport via diffusion (extracellular to periplasm) | Sulfite [extracellular space] ⇌ Sulfite [periplasm] | several | - | WP_077662479.1 or WP_077674492.1 or WP_077675355.1 | -
SO4tex: Sulfate transport via diffusion (extracellular to periplasm) | Sulfate [extracellular space] ⇌ Sulfate [periplasm] | several | - | WP_077662479.1 or WP_077674492.1 or WP_077675355.1 | -
SPMDtex: Spermidine transport via diffusion (extracellular to periplasm) | Spermidine [extracellular space] ⇌ Spermidine [periplasm] | several | - | WP_077675355.1 | -
SUCCtex: Succinate transport via diffusion (extracellular to periplasm) | Succinate [extracellular space] ⇌ Succinate [periplasm] | several | - | WP_077675355.1 | -
SUCRtex: Sucrose transport transport via diffusion (extracellular to periplasm) | Sucrose [extracellular space] ⇌ Sucrose [periplasm] | several | - | WP_077675355.1 | -
SUCtpp: Sucrose transport via permease | Sucrose [periplasm] → Sucrose [cytosol] | several | - | WP_077481972.1 | -
TARTRDtex: D-tartrate transport via diffusion (extracellular to periplasm) | D-tartrate [extracellular space] ⇌ D-tartrate [periplasm] | several | - | WP_077675355.1 | -
TAURtex: Taurine transport via diffusion (extracellular to periplasm) | Taurine [extracellular space] ⇌ Taurine [periplasm] | several | - | WP_077662479.1 or WP_077674492.1 or WP_077675355.1 | -
THMDtex: Thymidine transport via diffusion (extracellular to periplasm) | Thymidine [extracellular space] ⇌ Thymidine [periplasm] | several | - | WP_077675355.1 | -
THMtex: Thiamine transport via diffusion (extracellular to periplasm) | Thiamin [extracellular space] ⇌ Thiamin [periplasm] | several | - | WP_077675355.1 | -
THRtex: L-threonine transport via diffusion (extracellular to periplasm) | L-Threonine [extracellular space] ⇌ L-Threonine [periplasm] | several | - | WP_077675355.1 | -
TMAOtex: Trimethylamine N-oxide transport via diffusion (extracellular to periplasm) | Trimethylamine N-oxide [extracellular space] ⇌ Trimethylamine N-oxide [periplasm] | several | - | WP_077675355.1 | -
TMAtex: Trimethylamine transport via diffusion (extracellular to periplasm) | Trimethylamine [extracellular space] ⇌ Trimethylamine [periplasm] | several | - | WP_077675355.1 | -
TREtex: Trehalose transport via diffusion (extracellular to periplasm) | Trehalose [extracellular space] ⇌ Trehalose [periplasm] | several | - | WP_077675355.1 | -
TRPtex: L-tryptophan transport via diffusion (extracellular to periplasm) | L-Tryptophan [extracellular space] ⇌ L-Tryptophan [periplasm] | several | - | WP_077675355.1 | -
TSULtex: Thiosulfate transport via diffusion (extracellular to periplasm) | Thiosulfate [extracellular space] ⇌ Thiosulfate [periplasm] | several | - | WP_077662479.1 or WP_077674492.1 or WP_077675355.1 | -
TTRCYCtex: Tetracycline transport via diffusion (extracellular to periplasm) | Tetracycline [extracellular space] ⇌ Tetracycline [periplasm] | several | - | WP_077675355.1 | -
TYRtex: L-tyrosine transport via diffusion (extracellular to periplasm) | L-Tyrosine [extracellular space] ⇌ L-Tyrosine [periplasm] | several | - | WP_077675355.1 | -
UACGAMtex: UDP-N-acetyl-D-glucosamine transport via diffusion (extracellular to periplasm) | UDP-N-acetyl-D-glucosamine [extracellular space] ⇌ UDP-N-acetyl-D-glucosamine [periplasm] | several | - | WP_077675355.1 | -
UDPACGALtex: UDP-N-acetyl-D-galactosamine transport via diffusion (extracellular to periplasm) | UDP-N-acetyl-D-galactosamine [extracellular space] ⇌ UDP-N-acetyl-D-galactosamine [periplasm] | several | - | WP_077675355.1 | -
UDPGALtex: UDPgalactose transport via diffusion (extracellular to periplasm) | UDPgalactose [extracellular space] ⇌ UDPgalactose [periplasm] | several | - | WP_077675355.1 | -
UDPGLCURtex: UDP-D-glucuronate transport via diffusion (extracellular to periplasm) | UDP-D-glucuronate [extracellular space] ⇌ UDP-D-glucuronate [periplasm] | several | - | WP_077675355.1 | -
UDPGtex: UDPglucose transport via diffusion (extracellular to periplasm) | UDPglucose [extracellular space] ⇌ UDPglucose [periplasm] | several | - | WP_077675355.1 | -
UMPtex: UMP transport via diffusion (extracellular to periplasm) | UMP [extracellular space] ⇌ UMP [periplasm] | several | - | WP_077675355.1 | -
UREAtex: Urea transport via diffusion (extracellular to periplasm) | Urea [extracellular space] ⇌ Urea [periplasm] | several | - | WP_077675355.1 | -
VALtex: L-valine transport via diffusion (extracellular to periplasm) | L-Valine [extracellular space] ⇌ L-Valine [periplasm] | several | - | WP_077662479.1 or WP_077674492.1 or WP_077675355.1 | -
XANtex: Xanthine transport via diffusion (extracellular to periplasm) | Xanthine [extracellular space] ⇌ Xanthine [periplasm] | several | - | WP_077675355.1 | -
XMPtex: XMP transport via diffusion (extracellular to periplasm) | Xanthosine 5'-phosphate [extracellular space] ⇌ Xanthosine 5'-phosphate [periplasm] | several | - | WP_077675355.1 | -
XTSNtex: Xanthosine transport via diffusion (extracellular to periplasm) | Xanthosine [extracellular space] ⇌ Xanthosine [periplasm] | several | - | WP_077675355.1 | -
Zn2tex: Zinc (Zn+2) transport via diffusion (extracellular to periplasm) | Zinc [extracellular space] ⇌ Zinc [periplasm] | several | - | WP_077662479.1 or WP_077674492.1 or WP_077675355.1 | -